EMBL GEMs Pluralibacter gergoviae FB2: Glycerophospholipid metabolism (part 2 of 2)
Organism: Pluralibacter gergoviae FB2
225 reactions and 25 genes.
The model file names no subsystems; reactions are grouped by the subsystem or pathway that their identifiers have in BiGG, VMH, KEGG or MetaCyc, so a group may be only a fragment of its pathway.

119. Lysophospholipase L2 (2-acylglycerophosphotidate, n-C16:1) (LPLIPAL2A161)
   2-hexadec-9-enoyl-sn-glycerol 3-phosphate + H2O -> Glycerol 3-phosphate + 2 H+ + Hexadecenoate (n-C16:1)  (cytosol)
   Genes: WP_043081591.1

120. Lysophospholipase L2 (2-acylglycerophosphotidate, n-C18:0) (LPLIPAL2A180), EC 3.1.1.5
   2-octadecanoyl-sn-glycerol 3-phosphate + H2O -> Glycerol 3-phosphate + 2 H+ + Octadecanoate (n-C18:0)  (cytosol)
   Genes: WP_043081591.1

121. Lysophospholipase L2 (2-acylglycerophosphotidate, n-C18:1) (LPLIPAL2A181)
   2-octadec-11-enoyl-sn-glycerol 3-phosphate + H2O -> Glycerol 3-phosphate + 2 H+ + Octadecenoate (n-C18:1)  (cytosol)
   Genes: WP_043081591.1

122. Lysophospholipase L2 (2-acylglycerophosphoethanolamine, n-C12:0) (LPLIPAL2E120)
   2-Acyl-sn-glycero-3-phosphoethanolamine (n-C12:0) + H2O -> Dodecanoate (n-C12:0) + Sn-Glycero-3-phosphoethanolamine + H+  (cytosol)
   Genes: WP_043081591.1

123. Glycerophosphodiester phosphodiesterase (Glycerophosphoethanolamine) (GPDDA2), EC 3.1.4.46
   Sn-Glycero-3-phosphoethanolamine + H2O -> Ethanolamine + Glycerol 3-phosphate + H+  (cytosol)
   Genes: WP_043080967.1 or WP_043082765.1

124. Lysophospholipase L2 (2-acylglycerophosphoethanolamine, n-C14:0) (LPLIPAL2E140)
   2-Acyl-sn-glycero-3-phosphoethanolamine (n-C14:0) + H2O -> Sn-Glycero-3-phosphoethanolamine + H+ + Tetradecanoate (n-C14:0)  (cytosol)
   Genes: WP_043081591.1

125. Lysophospholipase L2 (2-acylglycerophosphoethanolamine, n-C14:1) (LPLIPAL2E141)
   2-Acyl-sn-glycero-3-phosphoethanolamine (n-C14:1) + H2O -> Sn-Glycero-3-phosphoethanolamine + H+ + Tetradecenoate (n-C14:1)  (cytosol)
   Genes: WP_043081591.1

126. Lysophospholipase L2 (2-acylglycerophosphoethanolamine, n-C16:0) (LPLIPAL2E160), EC 3.1.1.5
   2-Acyl-sn-glycero-3-phosphoethanolamine (n-C16:0) + H2O -> Sn-Glycero-3-phosphoethanolamine + H+ + Hexadecanoate (n-C16:0)  (cytosol)
   Genes: WP_043081591.1

127. Lysophospholipase L2 (2-acylglycerophosphoethanolamine, n-C16:1) (LPLIPAL2E161)
   2-Acyl-sn-glycero-3-phosphoethanolamine (n-C16:1) + H2O -> Sn-Glycero-3-phosphoethanolamine + H+ + Hexadecenoate (n-C16:1)  (cytosol)
   Genes: WP_043081591.1

128. Lysophospholipase L2 (2-acylglycerophosphoethanolamine, n-C18:0) (LPLIPAL2E180), EC 3.1.1.5
   2-Acyl-sn-glycero-3-phosphoethanolamine (n-C18:0) + H2O -> Sn-Glycero-3-phosphoethanolamine + H+ + Octadecanoate (n-C18:0)  (cytosol)
   Genes: WP_043081591.1

129. Lysophospholipase L2 (2-acylglycerophosphoethanolamine, n-C18:1) (LPLIPAL2E181)
   2-Acyl-sn-glycero-3-phosphoethanolamine (n-C18:1) + H2O -> Sn-Glycero-3-phosphoethanolamine + H+ + Octadecenoate (n-C18:1)  (cytosol)
   Genes: WP_043081591.1

130. Lysophospholipase L2 (2-acylglycerophosphoglycerol, n-C12:0) (LPLIPAL2G120)
   2-Acyl-sn-glycero-3-phosphoglycerol (n-C12:0) + H2O -> Dodecanoate (n-C12:0) + Glycerophosphoglycerol + H+  (cytosol)
   Genes: WP_043081591.1

131. Glycerophosphodiester phosphodiesterase (Glycerophosphoglycerol) (GPDDA4), EC 3.1.4.46
   Glycerophosphoglycerol + H2O -> Glycerol + Glycerol 3-phosphate + H+  (cytosol)
   Genes: WP_043080967.1 or WP_043082765.1

132. Lysophospholipase L2 (2-acylglycerophosphoglycerol, n-C14:0) (LPLIPAL2G140)
   2-Acyl-sn-glycero-3-phosphoglycerol (n-C14:0) + H2O -> Glycerophosphoglycerol + H+ + Tetradecanoate (n-C14:0)  (cytosol)
   Genes: WP_043081591.1

133. Lysophospholipase L2 (2-acylglycerophosphoglycerol, n-C14:1) (LPLIPAL2G141)
   2-Acyl-sn-glycero-3-phosphoglycerol (n-C14:1) + H2O -> Glycerophosphoglycerol + H+ + Tetradecenoate (n-C14:1)  (cytosol)
   Genes: WP_043081591.1

134. Lysophospholipase L2 (2-acylglycerophosphoglycerol, n-C16:0) (LPLIPAL2G160)
   2-Acyl-sn-glycero-3-phosphoglycerol (n-C16:0) + H2O -> Glycerophosphoglycerol + H+ + Hexadecanoate (n-C16:0)  (cytosol)
   Genes: WP_043081591.1

135. Lysophospholipase L2 (2-acylglycerophosphoglycerol, n-C16:1) (LPLIPAL2G161)
   2-Acyl-sn-glycero-3-phosphoglycerol (n-C16:1) + H2O -> Glycerophosphoglycerol + H+ + Hexadecenoate (n-C16:1)  (cytosol)
   Genes: WP_043081591.1

136. Lysophospholipase L2 (2-acylglycerophosphoglycerol, n-C18:0) (LPLIPAL2G180)
   2-Acyl-sn-glycero-3-phosphoglycerol (n-C18:0) + H2O -> Glycerophosphoglycerol + H+ + Octadecanoate (n-C18:0)  (cytosol)
   Genes: WP_043081591.1

137. Lysophospholipase L2 (2-acylglycerophosphoglycerol, n-C18:1) (LPLIPAL2G181)
   2-Acyl-sn-glycero-3-phosphoglycerol (n-C18:1) + H2O -> Glycerophosphoglycerol + H+ + Octadecenoate (n-C18:1)  (cytosol)
   Genes: WP_043081591.1

138. Phosphatidylglycerol phosphate phosphatase (periplasm, n-C14:0) (PGPP120pp), EC 3.1.3.27
   H2O + Phosphatidylglycerophosphate (didodecanoyl, n-C12:0) -> Phosphatidylglycerol (didodecanoyl, n-C12:0) + Phosphate  (periplasm)
   Genes: pgpB or pgpA

139. Cardiolipin synthase (periplasmic, n-C12:0) (CLPNS120pp)
   2 Phosphatidylglycerol (didodecanoyl, n-C12:0) <-> Cardiolipin (tetradodecanoyl, n-C12:0) + Glycerol  (periplasm)
   Genes: WP_043083543.1 or WP_043084601.1 or WP_043085046.1

140. Cardiolipin hydrolase (periplasm, n-C12:0) (CLPNH120pp)
   Cardiolipin (tetradodecanoyl, n-C12:0) + H2O -> H+ + 1,2-didodecanoyl-sn-glycerol 3-phosphate + Phosphatidylglycerol (didodecanoyl, n-C12:0)  (periplasm)

141. Phospholipase A1 (phosphatidate, n-C12:0) (periplasm) (PLIPA1A120pp), EC 3.1.1.32
   H2O + 1,2-didodecanoyl-sn-glycerol 3-phosphate -> 2-dodecanoyl-sn-glycerol 3-phosphate + Dodecanoate (n-C12:0)  (periplasm)
   Genes: pldA

142. Phospholipase A2 (phosphatidate, n-C12:0) (periplasm) (PLIPA2A120pp), EC 3.1.1.4
   H2O + 1,2-didodecanoyl-sn-glycerol 3-phosphate -> 1-dodecanoyl-sn-glycerol 3-phosphate + Dodecanoate (n-C12:0) + H+  (periplasm)
   Genes: pldA

143. Lysophospholipase L1 (2-acylglycerophosphotidate, n-C12:0) (periplasm) (LPLIPAL1A120pp), EC 3.1.1.5
   1-dodecanoyl-sn-glycerol 3-phosphate + H2O -> Dodecanoate (n-C12:0) + Glycerol 3-phosphate + H+  (periplasm)
   Genes: WP_080732734.1

144. Phospholipase A1 (phosphatidylglycerol, n-C12:0) (periplasm) (PLIPA1G120pp)
   H2O + Phosphatidylglycerol (didodecanoyl, n-C12:0) -> 2-Acyl-sn-glycero-3-phosphoglycerol (n-C12:0) + Dodecanoate (n-C12:0) + H+  (periplasm)
   Genes: pldA

145. Phospholipase A2 (phosphatidylglycerol, n-C12:0) (periplasm) (PLIPA2G120pp)
   H2O + Phosphatidylglycerol (didodecanoyl, n-C12:0) -> 1-Acyl-sn-glycero-3-phosphoglycerol (n-C12:0) + Dodecanoate (n-C12:0) + H+  (periplasm)
   Genes: pldA

146. Lysophospholipase L1 (2-acylglycerophosphoglycerol, n-C12:0) (periplasm) (LPLIPAL1G120pp)
   1-Acyl-sn-glycero-3-phosphoglycerol (n-C12:0) + H2O -> Dodecanoate (n-C12:0) + Glycerophosphoglycerol + H+  (periplasm)
   Genes: WP_080732734.1

147. Glycerophosphodiester phosphodiesterase (Glycerophosphoglycerol) (GPDDA4pp), EC 3.1.4.46
   Glycerophosphoglycerol + H2O -> Glycerol + Glycerol 3-phosphate + H+  (periplasm)
   Genes: WP_043082765.1

148. Cardiolipin synthase (periplasmic, n-C14:0) (CLPNS140pp)
   2 Phosphatidylglycerol (ditetradecanoyl, n-C14:0) <-> Cardiolipin (tetratetradecanoyl, n-C14:0) + Glycerol  (periplasm)
   Genes: WP_043083543.1 or WP_043084601.1 or WP_043085046.1

149. Cardiolipin hydrolase (periplasm, n-C14:0) (CLPNH140pp)
   Cardiolipin (tetratetradecanoyl, n-C14:0) + H2O -> H+ + 1,2-ditetradecanoyl-sn-glycerol 3-phosphate + Phosphatidylglycerol (ditetradecanoyl, n-C14:0)  (periplasm)

150. Phospholipase A1 (phosphatidate, n-C14:0) (periplasm) (PLIPA1A140pp), EC 3.1.1.32
   H2O + 1,2-ditetradecanoyl-sn-glycerol 3-phosphate -> 2-tetradecanoyl-sn-glycerol 3-phosphate + Tetradecanoate (n-C14:0)  (periplasm)
   Genes: pldA

151. Phospholipase A2 (phosphatidate, n-C14:0) (periplasm) (PLIPA2A140pp), EC 3.1.1.4
   H2O + 1,2-ditetradecanoyl-sn-glycerol 3-phosphate -> 1-tetradecanoyl-sn-glycerol 3-phosphate + H+ + Tetradecanoate (n-C14:0)  (periplasm)
   Genes: pldA

152. Lysophospholipase L1 (2-acylglycerophosphotidate, n-C14:0) (periplasm) (LPLIPAL1A140pp), EC 3.1.1.5
   1-tetradecanoyl-sn-glycerol 3-phosphate + H2O -> Glycerol 3-phosphate + H+ + Tetradecanoate (n-C14:0)  (periplasm)
   Genes: WP_080732734.1

153. Phospholipase A1 (phosphatidylglycerol, n-C14:0) (periplasm) (PLIPA1G140pp)
   H2O + Phosphatidylglycerol (ditetradecanoyl, n-C14:0) -> 2-Acyl-sn-glycero-3-phosphoglycerol (n-C14:0) + H+ + Tetradecanoate (n-C14:0)  (periplasm)
   Genes: pldA

154. Phospholipase A2 (phosphatidylglycerol, n-C14:0) (periplasm) (PLIPA2G140pp)
   H2O + Phosphatidylglycerol (ditetradecanoyl, n-C14:0) -> 1-Acyl-sn-glycero-3-phosphoglycerol (n-C14:0) + H+ + Tetradecanoate (n-C14:0)  (periplasm)
   Genes: pldA

155. Lysophospholipase L1 (2-acylglycerophosphoglycerol, n-C14:0) (periplasm) (LPLIPAL1G140pp)
   1-Acyl-sn-glycero-3-phosphoglycerol (n-C14:0) + H2O -> Glycerophosphoglycerol + H+ + Tetradecanoate (n-C14:0)  (periplasm)
   Genes: WP_080732734.1

156. Cardiolipin synthase (periplasmic, n-C14:1) (CLPNS141pp)
   2 Phosphatidylglycerol (ditetradec-7-enoyl, n-C14:1) <-> Cardiolipin (tetratetradec-7-enoyl, n-C14:1) + Glycerol  (periplasm)
   Genes: WP_043083543.1 or WP_043084601.1 or WP_043085046.1

157. Cardiolipin hydrolase (periplasm, n-C14:1) (CLPNH141pp)
   Cardiolipin (tetratetradec-7-enoyl, n-C14:1) + H2O -> H+ + 1,2-ditetradec-7-enoyl-sn-glycerol 3-phosphate + Phosphatidylglycerol (ditetradec-7-enoyl, n-C14:1)  (periplasm)

158. Phospholipase A1 (phosphatidate, n-C14:1) (periplasm) (PLIPA1A141pp), EC 3.1.1.32
   H2O + 1,2-ditetradec-7-enoyl-sn-glycerol 3-phosphate -> 2-tetradec-7-enoyl-sn-glycerol 3-phosphate + Tetradecenoate (n-C14:1)  (periplasm)
   Genes: pldA

159. Phospholipase A2 (phosphatidate, n-C14:1) (periplasm) (PLIPA2A141pp), EC 3.1.1.4
   H2O + 1,2-ditetradec-7-enoyl-sn-glycerol 3-phosphate -> 1-tetradec-7-enoyl-sn-glycerol 3-phosphate + H+ + Tetradecenoate (n-C14:1)  (periplasm)
   Genes: pldA

160. Lysophospholipase L1 (2-acylglycerophosphotidate, n-C14:1) (periplasm) (LPLIPAL1A141pp), EC 3.1.1.5
   1-tetradec-7-enoyl-sn-glycerol 3-phosphate + H2O -> Glycerol 3-phosphate + H+ + Tetradecenoate (n-C14:1)  (periplasm)
   Genes: WP_080732734.1

161. Phospholipase A1 (phosphatidylglycerol, n-C14:1) (periplasm) (PLIPA1G141pp)
   H2O + Phosphatidylglycerol (ditetradec-7-enoyl, n-C14:1) -> 2-Acyl-sn-glycero-3-phosphoglycerol (n-C14:1) + H+ + Tetradecenoate (n-C14:1)  (periplasm)
   Genes: pldA

162. Phospholipase A2 (phosphatidylglycerol, n-C14:1) (periplasm) (PLIPA2G141pp)
   H2O + Phosphatidylglycerol (ditetradec-7-enoyl, n-C14:1) -> 1-Acyl-sn-glycero-3-phosphoglycerol (n-C14:1) + H+ + Tetradecenoate (n-C14:1)  (periplasm)
   Genes: pldA

163. Lysophospholipase L1 (2-acylglycerophosphoglycerol, n-C14:1) (periplasm) (LPLIPAL1G141pp)
   1-Acyl-sn-glycero-3-phosphoglycerol (n-C14:1) + H2O -> Glycerophosphoglycerol + H+ + Tetradecenoate (n-C14:1)  (periplasm)
   Genes: WP_080732734.1

164. Cardiolipin synthase (periplasmic, n-C16:0) (CLPNS160pp)
   2 Phosphatidylglycerol (dihexadecanoyl, n-C16:0) <-> Cardiolipin (tetrahexadecanoyl, n-C16:0) + Glycerol  (periplasm)
   Genes: WP_043083543.1 or WP_043084601.1 or WP_043085046.1

165. Cardiolipin hydrolase (periplasm, n-C16:0) (CLPNH160pp)
   Cardiolipin (tetrahexadecanoyl, n-C16:0) + H2O -> H+ + 1,2-dihexadecanoyl-sn-glycerol 3-phosphate + Phosphatidylglycerol (dihexadecanoyl, n-C16:0)  (periplasm)

166. Phospholipase A1 (phosphatidate, n-C16:0) (periplasm) (PLIPA1A160pp), EC 3.1.1.32
   H2O + 1,2-dihexadecanoyl-sn-glycerol 3-phosphate -> 2-hexadecanoyl-sn-glycerol 3-phosphate + Hexadecanoate (n-C16:0)  (periplasm)
   Genes: pldA

167. Phospholipase A2 (phosphatidate, n-C16:0) (periplasm) (PLIPA2A160pp), EC 3.1.1.4
   H2O + 1,2-dihexadecanoyl-sn-glycerol 3-phosphate -> 1-hexadecanoyl-sn-glycerol 3-phosphate + H+ + Hexadecanoate (n-C16:0)  (periplasm)
   Genes: pldA

168. Lysophospholipase L1 (2-acylglycerophosphotidate, n-C16:0) (periplasm) (LPLIPAL1A160pp), EC 3.1.1.5
   1-hexadecanoyl-sn-glycerol 3-phosphate + H2O -> Glycerol 3-phosphate + H+ + Hexadecanoate (n-C16:0)  (periplasm)
   Genes: WP_080732734.1

169. Phospholipase A1 (phosphatidylglycerol, n-C16:0) (periplasm) (PLIPA1G160pp)
   H2O + Phosphatidylglycerol (dihexadecanoyl, n-C16:0) -> 2-Acyl-sn-glycero-3-phosphoglycerol (n-C16:0) + H+ + Hexadecanoate (n-C16:0)  (periplasm)
   Genes: pldA

170. Phospholipase A2 (phosphatidylglycerol, n-C16:0) (periplasm) (PLIPA2G160pp)
   H2O + Phosphatidylglycerol (dihexadecanoyl, n-C16:0) -> 1-Acyl-sn-glycero-3-phosphoglycerol (n-C16:0) + H+ + Hexadecanoate (n-C16:0)  (periplasm)
   Genes: pldA

171. Lysophospholipase L1 (2-acylglycerophosphoglycerol, n-C16:0) (periplasm) (LPLIPAL1G160pp)
   1-Acyl-sn-glycero-3-phosphoglycerol (n-C16:0) + H2O -> Glycerophosphoglycerol + H+ + Hexadecanoate (n-C16:0)  (periplasm)
   Genes: WP_080732734.1

172. Cardiolipin synthase (periplasmic, n-C16:1) (CLPNS161pp)
   2 Phosphatidylglycerol (dihexadec-9-enoyl, n-C16:1) <-> Cardiolipin (tetrahexadec-9-enoyl, n-C16:1) + Glycerol  (periplasm)
   Genes: WP_043083543.1 or WP_043084601.1 or WP_043085046.1

173. Cardiolipin hydrolase (periplasm, n-C16:1) (CLPNH161pp)
   Cardiolipin (tetrahexadec-9-enoyl, n-C16:1) + H2O -> H+ + 1,2-dihexadec-9-enoyl-sn-glycerol 3-phosphate + Phosphatidylglycerol (dihexadec-9-enoyl, n-C16:1)  (periplasm)

174. Phosphatidate phosphatase (periplasmic, n-C16:1) (PAPA161pp)
   H2O + 1,2-dihexadec-9-enoyl-sn-glycerol 3-phosphate -> 1,2-Diacyl-sn-glycerol (dihexadec-9-enoyl, n-C16:1) + Phosphate  (periplasm)
   Genes: pgpB

175. Phospholipase A1 (phosphatidate, n-C16:1) (periplasm) (PLIPA1A161pp)
   H2O + 1,2-dihexadec-9-enoyl-sn-glycerol 3-phosphate -> 2-hexadec-9-enoyl-sn-glycerol 3-phosphate + Hexadecenoate (n-C16:1)  (periplasm)
   Genes: pldA

176. Phospholipase A2 (phosphatidate, n-C16:1) (periplasm) (PLIPA2A161pp)
   H2O + 1,2-dihexadec-9-enoyl-sn-glycerol 3-phosphate -> 1-hexadec-9-enoyl-sn-glycerol 3-phosphate + H+ + Hexadecenoate (n-C16:1)  (periplasm)
   Genes: pldA

177. Lysophospholipase L1 (2-acylglycerophosphotidate, n-C16:1) (periplasm) (LPLIPAL1A161pp)
   1-hexadec-9-enoyl-sn-glycerol 3-phosphate + H2O -> Glycerol 3-phosphate + H+ + Hexadecenoate (n-C16:1)  (periplasm)
   Genes: WP_080732734.1

178. Phospholipase A1 (phosphatidylglycerol, n-C16:1) (periplasm) (PLIPA1G161pp)
   H2O + Phosphatidylglycerol (dihexadec-9-enoyl, n-C16:1) -> 2-Acyl-sn-glycero-3-phosphoglycerol (n-C16:1) + H+ + Hexadecenoate (n-C16:1)  (periplasm)
   Genes: pldA

179. Phospholipase A2 (phosphatidylglycerol, n-C16:1) (periplasm) (PLIPA2G161pp)
   H2O + Phosphatidylglycerol (dihexadec-9-enoyl, n-C16:1) -> 1-Acyl-sn-glycero-3-phosphoglycerol (n-C16:1) + H+ + Hexadecenoate (n-C16:1)  (periplasm)
   Genes: pldA

180. Lysophospholipase L1 (2-acylglycerophosphoglycerol, n-C16:1) (periplasm) (LPLIPAL1G161pp)
   1-Acyl-sn-glycero-3-phosphoglycerol (n-C16:1) + H2O -> Glycerophosphoglycerol + H+ + Hexadecenoate (n-C16:1)  (periplasm)
   Genes: WP_080732734.1

181. Cardiolipin synthase (periplasmic, n-C18:0) (CLPNS180pp)
   2 Phosphatidylglycerol (dioctadecanoyl, n-C18:0) <-> Cardiolipin (tetraoctadecanoyl, n-C18:0) + Glycerol  (periplasm)
   Genes: WP_043083543.1 or WP_043084601.1 or WP_043085046.1

182. Cardiolipin hydrolase (periplasm, n-C18:0) (CLPNH180pp)
   Cardiolipin (tetraoctadecanoyl, n-C18:0) + H2O -> H+ + 1,2-dioctadecanoyl-sn-glycerol 3-phosphate + Phosphatidylglycerol (dioctadecanoyl, n-C18:0)  (periplasm)

183. Phospholipase A1 (phosphatidate, n-C18:0) (periplasm) (PLIPA1A180pp), EC 3.1.1.32
   H2O + 1,2-dioctadecanoyl-sn-glycerol 3-phosphate -> 2-octadecanoyl-sn-glycerol 3-phosphate + Octadecanoate (n-C18:0)  (periplasm)
   Genes: pldA

184. Phospholipase A2 (phosphatidate, n-C18:0) (periplasm) (PLIPA2A180pp), EC 3.1.1.4
   H2O + 1,2-dioctadecanoyl-sn-glycerol 3-phosphate -> 1-octadecanoyl-sn-glycerol 3-phosphate + H+ + Octadecanoate (n-C18:0)  (periplasm)
   Genes: pldA

185. Lysophospholipase L1 (2-acylglycerophosphotidate, n-C18:0) (periplasm) (LPLIPAL1A180pp), EC 3.1.1.5
   1-octadecanoyl-sn-glycerol 3-phosphate + H2O -> Glycerol 3-phosphate + H+ + Octadecanoate (n-C18:0)  (periplasm)
   Genes: WP_080732734.1

186. Phospholipase A1 (phosphatidylglycerol, n-C18:0) (periplasm) (PLIPA1G180pp)
   H2O + Phosphatidylglycerol (dioctadecanoyl, n-C18:0) -> 2-Acyl-sn-glycero-3-phosphoglycerol (n-C18:0) + H+ + Octadecanoate (n-C18:0)  (periplasm)
   Genes: pldA

187. Phospholipase A2 (phosphatidylglycerol, n-C18:0) (periplasm) (PLIPA2G180pp)
   H2O + Phosphatidylglycerol (dioctadecanoyl, n-C18:0) -> 1-Acyl-sn-glycero-3-phosphoglycerol (n-C18:0) + H+ + Octadecanoate (n-C18:0)  (periplasm)
   Genes: pldA

188. Lysophospholipase L1 (2-acylglycerophosphoglycerol, n-C18:0) (periplasm) (LPLIPAL1G180pp)
   1-Acyl-sn-glycero-3-phosphoglycerol (n-C18:0) + H2O -> Glycerophosphoglycerol + H+ + Octadecanoate (n-C18:0)  (periplasm)
   Genes: WP_080732734.1

189. Cardiolipin synthase (periplasmic, n-C18:1) (CLPNS181pp)
   2 Phosphatidylglycerol (dioctadec-11-enoyl, n-C18:1) <-> Cardiolipin (tetraoctadec-11-enoyl, n-C18:1) + Glycerol  (periplasm)
   Genes: WP_043083543.1 or WP_043084601.1 or WP_043085046.1

190. Cardiolipin hydrolase (periplasm, n-C18:1) (CLPNH181pp)
   Cardiolipin (tetraoctadec-11-enoyl, n-C18:1) + H2O -> H+ + 1,2-dioctadec-11-enoyl-sn-glycerol 3-phosphate + Phosphatidylglycerol (dioctadec-11-enoyl, n-C18:1)  (periplasm)

191. Phosphatidate phosphatase (periplasmic, n-C18:1) (PAPA181pp)
   H2O + 1,2-dioctadec-11-enoyl-sn-glycerol 3-phosphate -> 1,2-Diacyl-sn-glycerol (dioctadec-11-enoyl, n-C18:1) + Phosphate  (periplasm)
   Genes: pgpB

192. Phospholipase A1 (phosphatidate, n-C18:1) (periplasm) (PLIPA1A181pp)
   H2O + 1,2-dioctadec-11-enoyl-sn-glycerol 3-phosphate -> 2-octadec-11-enoyl-sn-glycerol 3-phosphate + Octadecenoate (n-C18:1)  (periplasm)
   Genes: pldA

193. Phospholipase A2 (phosphatidate, n-C18:1) (periplasm) (PLIPA2A181pp)
   H2O + 1,2-dioctadec-11-enoyl-sn-glycerol 3-phosphate -> 1-octadec-11-enoyl-sn-glycerol 3-phosphate + H+ + Octadecenoate (n-C18:1)  (periplasm)
   Genes: pldA

194. Lysophospholipase L1 (2-acylglycerophosphotidate, n-C18:1) (periplasm) (LPLIPAL1A181pp)
   1-octadec-11-enoyl-sn-glycerol 3-phosphate + H2O -> Glycerol 3-phosphate + H+ + Octadecenoate (n-C18:1)  (periplasm)
   Genes: WP_080732734.1

195. Phospholipase A1 (phosphatidylglycerol, n-C18:1) (periplasm) (PLIPA1G181pp)
   H2O + Phosphatidylglycerol (dioctadec-11-enoyl, n-C18:1) -> 2-Acyl-sn-glycero-3-phosphoglycerol (n-C18:1) + H+ + Octadecenoate (n-C18:1)  (periplasm)
   Genes: pldA

196. Phospholipase A2 (phosphatidylglycerol, n-C18:1) (periplasm) (PLIPA2G181pp)
   H2O + Phosphatidylglycerol (dioctadec-11-enoyl, n-C18:1) -> 1-Acyl-sn-glycero-3-phosphoglycerol (n-C18:1) + H+ + Octadecenoate (n-C18:1)  (periplasm)
   Genes: pldA

197. Lysophospholipase L1 (2-acylglycerophosphoglycerol, n-C18:1) (periplasm) (LPLIPAL1G181pp)
   1-Acyl-sn-glycero-3-phosphoglycerol (n-C18:1) + H2O -> Glycerophosphoglycerol + H+ + Octadecenoate (n-C18:1)  (periplasm)
   Genes: WP_080732734.1

198. Phosphatidylglycerol phosphate phosphatase (periplasm, n-C14:0) (PGPP140pp)
   H2O + Phosphatidylglycerophosphate (ditetradecanoyl, n-C14:0) -> Phosphatidylglycerol (ditetradecanoyl, n-C14:0) + Phosphate  (periplasm)
   Genes: pgpB or pgpA

199. Phosphatidylglycerol phosphate phosphatase (periplasm, n-C14:1) (PGPP141pp)
   H2O + Phosphatidylglycerophosphate (ditetradec-7-enoyl, n-C14:1) -> Phosphatidylglycerol (ditetradec-7-enoyl, n-C14:1) + Phosphate  (periplasm)
   Genes: pgpB or pgpA

200. Phosphatidylglycerol phosphate phosphatase (periplasm, n-C16:0) (PGPP160pp), EC 3.1.3.27
   H2O + Phosphatidylglycerophosphate (dihexadecanoyl, n-C16:0) -> Phosphatidylglycerol (dihexadecanoyl, n-C16:0) + Phosphate  (periplasm)
   Genes: pgpB or pgpA

201. Phosphatidylglycerol phosphate phosphatase (periplasm, n-C16:1) (PGPP161pp), EC 3.1.3.27
   H2O + Phosphatidylglycerophosphate (dihexadec-9-enoyl, n-C16:1) -> Phosphatidylglycerol (dihexadec-9-enoyl, n-C16:1) + Phosphate  (periplasm)
   Genes: pgpB or pgpA

202. Phosphatidylglycerol phosphate phosphatase (periplasm, n-C18:0) (PGPP180pp), EC 3.1.3.27
   H2O + Phosphatidylglycerophosphate (dioctadecanoyl, n-C18:0) -> Phosphatidylglycerol (dioctadecanoyl, n-C18:0) + Phosphate  (periplasm)
   Genes: pgpB or pgpA

203. Phosphatidylglycerol phosphate phosphatase (periplasm, n-C18:1) (PGPP181pp), EC 3.1.3.27
   H2O + Phosphatidylglycerophosphate (dioctadec-11-enoyl, n-C18:1) -> Phosphatidylglycerol (dioctadec-11-enoyl, n-C18:1) + Phosphate  (periplasm)
   Genes: pgpB or pgpA

204. Phospholipase A1 (phosphatidylethanolamine, n-C12:0) (periplasm) (PLIPA1E120pp)
   H2O + Phosphatidylethanolamine (didodecanoyl, n-C12:0) -> 2-Acyl-sn-glycero-3-phosphoethanolamine (n-C12:0) + Dodecanoate (n-C12:0) + H+  (periplasm)
   Genes: pldA

205. Phospholipase A1 (phosphatidylethanolamine, n-C14:0) (periplasm) (PLIPA1E140pp)
   H2O + Phosphatidylethanolamine (ditetradecanoyl, n-C14:0) -> 2-Acyl-sn-glycero-3-phosphoethanolamine (n-C14:0) + H+ + Tetradecanoate (n-C14:0)  (periplasm)
   Genes: pldA

206. Phospholipase A1 (phosphatidylethanolamine, n-C14:1) (periplasm) (PLIPA1E141pp)
   H2O + Phosphatidylethanolamine (ditetradec-7-enoyl, n-C14:1) -> 2-Acyl-sn-glycero-3-phosphoethanolamine (n-C14:1) + H+ + Tetradecenoate (n-C14:1)  (periplasm)
   Genes: pldA

207. Phospholipase A1 (phosphatidylethanolamine, n-C16:0) (periplasm) (PLIPA1E160pp), EC 3.1.1.32
   H2O + Phosphatidylethanolamine (dihexadecanoyl, n-C16:0) -> 2-Acyl-sn-glycero-3-phosphoethanolamine (n-C16:0) + H+ + Hexadecanoate (n-C16:0)  (periplasm)
   Genes: pldA

208. Phospholipase A1 (phosphatidylethanolamine, n-C16:1) (periplasm) (PLIPA1E161pp)
   H2O + Phosphatidylethanolamine (dihexadec-9enoyl, n-C16:1) -> 2-Acyl-sn-glycero-3-phosphoethanolamine (n-C16:1) + H+ + Hexadecenoate (n-C16:1)  (periplasm)
   Genes: pldA

209. Phospholipase A1 (phosphatidylethanolamine, n-C18:0) (periplasm) (PLIPA1E180pp), EC 3.1.1.32
   H2O + Phosphatidylethanolamine (dioctadecanoyl, n-C18:0) -> 2-Acyl-sn-glycero-3-phosphoethanolamine (n-C18:0) + H+ + Octadecanoate (n-C18:0)  (periplasm)
   Genes: pldA

210. Phospholipase A1 (phosphatidylethanolamine, n-C18:1) (periplasm) (PLIPA1E181pp)
   H2O + Phosphatidylethanolamine (dioctadec-11-enoyl, n-C18:1) -> 2-Acyl-sn-glycero-3-phosphoethanolamine (n-C18:1) + H+ + Octadecenoate (n-C18:1)  (periplasm)
   Genes: pldA

211. Phospholipase A2 (phosphatidylethanolamine, n-C12:0) (periplasm) (PLIPA2E120pp)
   H2O + Phosphatidylethanolamine (didodecanoyl, n-C12:0) -> 1-Acyl-sn-glycero-3-phosphoethanolamine (n-C12:0) + Dodecanoate (n-C12:0) + H+  (periplasm)
   Genes: pldA

212. Lysophospholipase L1 (2-acylglycerophosphoethanolamine, n-C12:0) (periplasm) (LPLIPAL1E120pp)
   1-Acyl-sn-glycero-3-phosphoethanolamine (n-C12:0) + H2O -> Dodecanoate (n-C12:0) + Sn-Glycero-3-phosphoethanolamine + H+  (periplasm)
   Genes: WP_080732734.1

213. Glycerophosphodiester phosphodiesterase (Glycerophosphoethanolamine) (GPDDA2pp), EC 3.1.4.46
   Sn-Glycero-3-phosphoethanolamine + H2O -> Ethanolamine + Glycerol 3-phosphate + H+  (periplasm)
   Genes: WP_043082765.1

214. Phospholipase A2 (phosphatidylethanolamine, n-C14:0) (periplasm) (PLIPA2E140pp)
   H2O + Phosphatidylethanolamine (ditetradecanoyl, n-C14:0) -> 1-Acyl-sn-glycero-3-phosphoethanolamine (n-C14:0) + H+ + Tetradecanoate (n-C14:0)  (periplasm)
   Genes: pldA

215. Lysophospholipase L1 (2-acylglycerophosphoethanolamine, n-C14:0) (periplasm) (LPLIPAL1E140pp)
   1-Acyl-sn-glycero-3-phosphoethanolamine (n-C14:0) + H2O -> Sn-Glycero-3-phosphoethanolamine + H+ + Tetradecanoate (n-C14:0)  (periplasm)
   Genes: WP_080732734.1

216. Phospholipase A2 (phosphatidylethanolamine, n-C14:1) (periplasm) (PLIPA2E141pp)
   H2O + Phosphatidylethanolamine (ditetradec-7-enoyl, n-C14:1) -> 1-Acyl-sn-glycero-3-phosphoethanolamine (n-C14:1) + H+ + Tetradecenoate (n-C14:1)  (periplasm)
   Genes: pldA

217. Lysophospholipase L1 (2-acylglycerophosphoethanolamine, n-C14:1) (periplasm) (LPLIPAL1E141pp)
   1-Acyl-sn-glycero-3-phosphoethanolamine (n-C14:1) + H2O -> Sn-Glycero-3-phosphoethanolamine + H+ + Tetradecenoate (n-C14:1)  (periplasm)
   Genes: WP_080732734.1

218. Phospholipase A2 (phosphatidylethanolamine, n-C16:0) (periplasm) (PLIPA2E160pp)
   H2O + Phosphatidylethanolamine (dihexadecanoyl, n-C16:0) -> 1-Acyl-sn-glycero-3-phosphoethanolamine (n-C16:0) + H+ + Hexadecanoate (n-C16:0)  (periplasm)
   Genes: pldA

219. Lysophospholipase L1 (2-acylglycerophosphoethanolamine, n-C16:0) (periplasm) (LPLIPAL1E160pp)
   1-Acyl-sn-glycero-3-phosphoethanolamine (n-C16:0) + H2O -> Sn-Glycero-3-phosphoethanolamine + H+ + Hexadecanoate (n-C16:0)  (periplasm)
   Genes: WP_080732734.1

220. Phospholipase A2 (phosphatidylethanolamine, n-C16:1) (periplasm) (PLIPA2E161pp)
   H2O + Phosphatidylethanolamine (dihexadec-9enoyl, n-C16:1) -> 1-Acyl-sn-glycero-3-phosphoethanolamine (n-C16:1) + H+ + Hexadecenoate (n-C16:1)  (periplasm)
   Genes: pldA

221. Lysophospholipase L1 (2-acylglycerophosphoethanolamine, n-C16:1) (periplasm) (LPLIPAL1E161pp)
   1-Acyl-sn-glycero-3-phosphoethanolamine (n-C16:1) + H2O -> Sn-Glycero-3-phosphoethanolamine + H+ + Hexadecenoate (n-C16:1)  (periplasm)
   Genes: WP_080732734.1

222. Phospholipase A2 (phosphatidylethanolamine, n-C18:0) (periplasm) (PLIPA2E180pp)
   H2O + Phosphatidylethanolamine (dioctadecanoyl, n-C18:0) -> 1-Acyl-sn-glycero-3-phosphoethanolamine (n-C18:0) + H+ + Octadecanoate (n-C18:0)  (periplasm)
   Genes: pldA

223. Lysophospholipase L1 (2-acylglycerophosphoethanolamine, n-C18:0) (periplasm) (LPLIPAL1E180pp)
   1-Acyl-sn-glycero-3-phosphoethanolamine (n-C18:0) + H2O -> Sn-Glycero-3-phosphoethanolamine + H+ + Octadecanoate (n-C18:0)  (periplasm)
   Genes: WP_080732734.1

224. Phospholipase A2 (phosphatidylethanolamine, n-C18:1) (periplasm) (PLIPA2E181pp)
   H2O + Phosphatidylethanolamine (dioctadec-11-enoyl, n-C18:1) -> 1-Acyl-sn-glycero-3-phosphoethanolamine (n-C18:1) + H+ + Octadecenoate (n-C18:1)  (periplasm)
   Genes: pldA

225. Lysophospholipase L1 (2-acylglycerophosphoethanolamine, n-C18:1) (periplasm) (LPLIPAL1E181pp)
   1-Acyl-sn-glycero-3-phosphoethanolamine (n-C18:1) + H2O -> Sn-Glycero-3-phosphoethanolamine + H+ + Octadecenoate (n-C18:1)  (periplasm)
   Genes: WP_080732734.1